Cruoricaptor ignavus WGS2074
============================

Carbohydrate-active enzymes of this genome, by CAZy family (locus or protein name [GenBank protein]).
Taxonomy ID: 1118202
Lineage: cellular organisms; Bacteria; Pseudomonadati; FCB group; Bacteroidota/Chlorobiota group; Bacteroidota; Flavobacteriia; Flavobacteriales; Weeksellaceae; Cruoricaptor
Glycoside Hydrolases (GH) in 13 proteins; GlycosylTransferases (GT) in 48 proteins; Carbohydrate Esterases (CE) in 3 proteins; Carbohydrate-Binding Modules (CBM) in 4 proteins

GH1
  ACF3N7_04695 (fragment) [XID23278.1]
GH3
  ACF3N7_02315 [XID22824.1]
GH13
  ACF3N7_01650 [XID22702.1]
  ACF3N7_03290 [XID23011.1]
  ACF3N7_03735 [XID23095.1]
  ACF3N7_03895 [XID23126.1]
GH25
  ACF3N7_07150 [XID21852.1]
GH73+CBM50+CBM50
  ACF3N7_06790 [XID21783.1]
GH97
  ACF3N7_03730 [XID23094.1]
GHnc
  ACF3N7_01000 [XID22587.1]
  ACF3N7_02020 [XID22770.1]
GT1
  ACF3N7_01295 [XID22644.1]
GT2
  ACF3N7_08520 [XID22103.1]
  ACF3N7_09655 [XID22311.1]
  ACF3N7_07990 [XID22006.1]
  ACF3N7_08505 (fragment) [XID22100.1]
  ACF3N7_08545 [XID22108.1]
  ACF3N7_08525 [XID22104.1]
  ACF3N7_08190 [XID22040.1]
  ACF3N7_03905 [XID23128.1]
  ACF3N7_02065 [XID22779.1]
  ACF3N7_00175 [XID22433.1]
  ACF3N7_08575 [XID22114.1]
  ACF3N7_02665 [XID22891.1]
  ACF3N7_08535 [XID22106.1]
  ACF3N7_06885 [XID21802.1]
  ACF3N7_08560 [XID22111.1]
  ACF3N7_03405 [XID23032.1]
  ACF3N7_03200 [XID22993.1]
  ACF3N7_08555 [XID22110.1]
  ACF3N7_08530 [XID22105.1]
  ACF3N7_01415 [XID23357.1]
  ACF3N7_02915 [XID22939.1]
GT4
  ACF3N7_04335 [XID23209.1]
  ACF3N7_07985 [XID22005.1]
  ACF3N7_02875 [XID22931.1]
  ACF3N7_04685 (fragment) [XID23276.1]
  ACF3N7_09670 (fragment) [XID22314.1]
  ACF3N7_00405 [XID22474.1]
  ACF3N7_08580 [XID22115.1]
  ACF3N7_04820 [XID23299.1]
  ACF3N7_02925 [XID22941.1]
  ACF3N7_08600 [XID22119.1]
  ACF3N7_02305 (BshA) [XID22822.1]
GT5
  ACF3N7_03870 [XID23121.1]
  ACF3N7_07655 (fragment) [XID21950.1]
GT19
  ACF3N7_01135 (LpxB) [XID22613.1]
GT28
  ACF3N7_09625 (MurG) [XID22305.1]
GT30
  ACF3N7_01410 [XID22661.1]
GT32
  ACF3N7_03900 [XID23127.1]
GT35
  ACF3N7_07710 (GlgP) [XID21958.1]
GT51
  ACF3N7_09500 [XID22281.1]
  ACF3N7_06910 (MtgA) [XID21807.1]
GT119
  ACF3N7_00205 (RodA) [XID22439.1]
  ACF3N7_09620 [XID22304.1]
GT122
  ACF3N7_08185 [XID22039.1]
GTnc
  ACF3N7_02995 [XID22955.1]
  ACF3N7_08515 [XID22102.1]
  ACF3N7_09660 [XID22312.1]
CE4
  ACF3N7_08330 [XID22066.1]
CE11
  ACF3N7_07600 (fragment) [XID21939.1]
CE14
  ACF3N7_01455 (Bshb1) [XID23358.1]
CBM20+CBM20+GH77
  ACF3N7_01290 [XID22643.1]
CBM48+GH13
  ACF3N7_03865 (GlgB) [XID23120.1]
CBM50+CBM50+CBM50+CBM50
  ACF3N7_08430 [XID22085.1]